EMBL GEMs Magnetovibrio blakemorei MV 1: Purine metabolism
Organism: Magnetovibrio blakemorei MV 1
3 reactions.
The model file names no subsystems; reactions are grouped by the subsystem or pathway that their identifiers have in BiGG, VMH, KEGG or MetaCyc, so a group may be only a fragment of its pathway.

- Allantoin [extracellular space] + H+ [extracellular space] <-> Allantoin [cytosol] + H+ [cytosol]. Allantoin transport in via proton symport, no gene assigned.
- ATP + Deoxyadenosine -> ADP + DAMP + H+ in the cytosol. Deoxyadenosine kinase (EC 2.7.1.76), no gene assigned.
- ATP + Deoxyguanosine -> ADP + DGMP + H+ in the cytosol. Deoxyguanosine kinase (EC 2.7.1.113, 2.7.1.145, 2.7.1.74), no gene assigned.